L-alanine degradation via transaminase pathway in Sungouiella intermedia

Class: Amino-acid degradation. Proteins placed by automatic annotation (unreviewed entries).

Other members. Genes: SAMEA4029010_CIC11G00000005441 (A0A1L0G468)
